Oxidative phosphorylation in Dibothriocephalus latus

Class: Energy metabolism. Proteins placed by automatic annotation (unreviewed entries).

Member: cytochrome-c oxidase (EC 7.1.1.9). Genes: COI (A2T851), cox1 (D6Q1P6), A0A109VCW4, A0A120K842, A0A125RHX5
  4 Fe(II)-[cytochrome c] + O2 + 8 H(+)(in) = 4 Fe(III)-[cytochrome c] + 2 H2O + 4 H(+)(out) [RHEA:11436]
Other members. Genes: A0A109VAA3, A0A109VAI9, A0A109VAK0, A0A109VB57, A0A109VB87, A0A125RHX4, A0A3G2SUZ2, A0A3G2SUZ5, DILT_LOCUS9803 (A0A3P7P0R3)
